Organism: Salarias fasciatus. Proteins placed by automatic annotation (unreviewed entries).

Member: triacylglycerol lipase (EC 3.1.1.3); hormone-sensitive lipase (EC 3.1.1.79). Genes: lipeb (A0A672FB41)
  a triacylglycerol + H2O = a diacylglycerol + a fatty acid + H(+) [RHEA:12044]
  1-(9Z-octadecenoyl)-glycerol + H2O = glycerol + (9Z)-octadecenoate + H(+) [RHEA:38487]
  1,2,3-tri-(9Z-octadecenoyl)-glycerol + H2O = di-(9Z)-octadecenoylglycerol + (9Z)-octadecenoate + H(+) [RHEA:38575]
  1,2-di-(9Z-octadecenoyl)-glycerol + (9Z)-octadecenoate + H(+) = 1,2,3-tri-(9Z-octadecenoyl)-glycerol + H2O [RHEA:38379]
  2-(9Z-octadecenoyl)-glycerol + H2O = glycerol + (9Z)-octadecenoate + H(+) [RHEA:38491]
  2-(5Z,8Z,11Z,14Z-eicosatetraenoyl)-glycerol + H2O = glycerol + (5Z,8Z,11Z,14Z)-eicosatetraenoate + H(+) [RHEA:26132]
  cholesteryl (9Z-octadecenoate) + H2O = cholesterol + (9Z)-octadecenoate + H(+) [RHEA:33875]
  1,2-di-(9Z-octadecenoyl)-sn-glycerol + H2O = (9Z-octadecenoyl)-glycerol + (9Z)-octadecenoate + H(+) [RHEA:39935]
  all-trans-retinyl hexadecanoate + H2O = all-trans-retinol + hexadecanoate + H(+) [RHEA:13933]
  1,2-di-(9Z-octadecenoyl)-glycerol + H2O = (9Z-octadecenoyl)-glycerol + (9Z)-octadecenoate + H(+) [RHEA:38455]
  a diacylglycerol + H2O = a monoacylglycerol + a fatty acid + H(+) [RHEA:32731]
  2,3-di-(9Z)-octadecenoyl-sn-glycerol + H2O = 2-(9Z-octadecenoyl)-glycerol + (9Z)-octadecenoate + H(+) [RHEA:38383]
  1,2-di-(9Z-octadecenoyl)-glycerol + H2O = 2-(9Z-octadecenoyl)-glycerol + (9Z)-octadecenoate + H(+) [RHEA:38659]
  1,3-di-(9Z-octadecenoyl)-glycerol + H2O = 1-(9Z-octadecenoyl)-glycerol + (9Z)-octadecenoate + H(+) [RHEA:39939]
  1-O-hexadecyl-2-acetyl-sn-glycerol + H2O = 1-O-hexadecyl-sn-glycerol + acetate + H(+) [RHEA:38563]
  a monoacylglycerol + H2O = glycerol + a fatty acid + H(+) [RHEA:15245]
Member: triacylglycerol lipase (EC 3.1.1.3); hormone-sensitive lipase (EC 3.1.1.79). Genes: lipea (A0A672HK24)
  a triacylglycerol + H2O = a diacylglycerol + a fatty acid + H(+) [RHEA:12044]
  1-(9Z-octadecenoyl)-glycerol + H2O = glycerol + (9Z)-octadecenoate + H(+) [RHEA:38487]
  1,2,3-tri-(9Z-octadecenoyl)-glycerol + H2O = di-(9Z)-octadecenoylglycerol + (9Z)-octadecenoate + H(+) [RHEA:38575]
  1,2-di-(9Z-octadecenoyl)-glycerol + (9Z)-octadecenoate + H(+) = 1,2,3-tri-(9Z-octadecenoyl)-glycerol + H2O [RHEA:38379]
  2-(9Z-octadecenoyl)-glycerol + H2O = glycerol + (9Z)-octadecenoate + H(+) [RHEA:38491]
  2-(5Z,8Z,11Z,14Z-eicosatetraenoyl)-glycerol + H2O = glycerol + (5Z,8Z,11Z,14Z)-eicosatetraenoate + H(+) [RHEA:26132]
  1-O-hexadecyl-2-acetyl-sn-glycerol + H2O = 1-O-hexadecyl-sn-glycerol + acetate + H(+) [RHEA:38563]
  all-trans-retinyl hexadecanoate + H2O = all-trans-retinol + hexadecanoate + H(+) [RHEA:13933]
  cholesteryl (9Z-octadecenoate) + H2O = cholesterol + (9Z)-octadecenoate + H(+) [RHEA:33875]
  1,2-di-(9Z-octadecenoyl)-sn-glycerol + H2O = (9Z-octadecenoyl)-glycerol + (9Z)-octadecenoate + H(+) [RHEA:39935]
  1,3-di-(9Z-octadecenoyl)-glycerol + H2O = 1-(9Z-octadecenoyl)-glycerol + (9Z)-octadecenoate + H(+) [RHEA:39939]
  a diacylglycerol + H2O = a monoacylglycerol + a fatty acid + H(+) [RHEA:32731]
  a monoacylglycerol + H2O = glycerol + a fatty acid + H(+) [RHEA:15245]
  2,3-di-(9Z)-octadecenoyl-sn-glycerol + H2O = 2-(9Z-octadecenoyl)-glycerol + (9Z)-octadecenoate + H(+) [RHEA:38383]
  1,2-di-(9Z-octadecenoyl)-glycerol + H2O = 2-(9Z-octadecenoyl)-glycerol + (9Z)-octadecenoate + H(+) [RHEA:38659]
  1,2-di-(9Z-octadecenoyl)-glycerol + H2O = (9Z-octadecenoyl)-glycerol + (9Z)-octadecenoate + H(+) [RHEA:38455]
Member: triacylglycerol lipase (EC 3.1.1.3); hormone-sensitive lipase (EC 3.1.1.79). Genes: lipea (A0A672HK22)
  a triacylglycerol + H2O = a diacylglycerol + a fatty acid + H(+) [RHEA:12044]
  1-(9Z-octadecenoyl)-glycerol + H2O = glycerol + (9Z)-octadecenoate + H(+) [RHEA:38487]
  1,2,3-tri-(9Z-octadecenoyl)-glycerol + H2O = di-(9Z)-octadecenoylglycerol + (9Z)-octadecenoate + H(+) [RHEA:38575]
  2-(9Z-octadecenoyl)-glycerol + H2O = glycerol + (9Z)-octadecenoate + H(+) [RHEA:38491]
  1,2-di-(9Z-octadecenoyl)-glycerol + (9Z)-octadecenoate + H(+) = 1,2,3-tri-(9Z-octadecenoyl)-glycerol + H2O [RHEA:38379]
  2-(5Z,8Z,11Z,14Z-eicosatetraenoyl)-glycerol + H2O = glycerol + (5Z,8Z,11Z,14Z)-eicosatetraenoate + H(+) [RHEA:26132]
  a monoacylglycerol + H2O = glycerol + a fatty acid + H(+) [RHEA:15245]
  1,2-di-(9Z-octadecenoyl)-sn-glycerol + H2O = (9Z-octadecenoyl)-glycerol + (9Z)-octadecenoate + H(+) [RHEA:39935]
  2,3-di-(9Z)-octadecenoyl-sn-glycerol + H2O = 2-(9Z-octadecenoyl)-glycerol + (9Z)-octadecenoate + H(+) [RHEA:38383]
  1,2-di-(9Z-octadecenoyl)-glycerol + H2O = 2-(9Z-octadecenoyl)-glycerol + (9Z)-octadecenoate + H(+) [RHEA:38659]
  cholesteryl (9Z-octadecenoate) + H2O = cholesterol + (9Z)-octadecenoate + H(+) [RHEA:33875]
  1,3-di-(9Z-octadecenoyl)-glycerol + H2O = 1-(9Z-octadecenoyl)-glycerol + (9Z)-octadecenoate + H(+) [RHEA:39939]
  1,2-di-(9Z-octadecenoyl)-glycerol + H2O = (9Z-octadecenoyl)-glycerol + (9Z)-octadecenoate + H(+) [RHEA:38455]
  all-trans-retinyl hexadecanoate + H2O = all-trans-retinol + hexadecanoate + H(+) [RHEA:13933]
  1-O-hexadecyl-2-acetyl-sn-glycerol + H2O = 1-O-hexadecyl-sn-glycerol + acetate + H(+) [RHEA:38563]
  a diacylglycerol + H2O = a monoacylglycerol + a fatty acid + H(+) [RHEA:32731]
Member: triacylglycerol lipase (EC 3.1.1.3); hormone-sensitive lipase (EC 3.1.1.79). Genes: lipeb (A0A672FEA2)
  a triacylglycerol + H2O = a diacylglycerol + a fatty acid + H(+) [RHEA:12044]
  1-(9Z-octadecenoyl)-glycerol + H2O = glycerol + (9Z)-octadecenoate + H(+) [RHEA:38487]
  1,2,3-tri-(9Z-octadecenoyl)-glycerol + H2O = di-(9Z)-octadecenoylglycerol + (9Z)-octadecenoate + H(+) [RHEA:38575]
  2-(9Z-octadecenoyl)-glycerol + H2O = glycerol + (9Z)-octadecenoate + H(+) [RHEA:38491]
  1,2-di-(9Z-octadecenoyl)-glycerol + (9Z)-octadecenoate + H(+) = 1,2,3-tri-(9Z-octadecenoyl)-glycerol + H2O [RHEA:38379]
  2-(5Z,8Z,11Z,14Z-eicosatetraenoyl)-glycerol + H2O = glycerol + (5Z,8Z,11Z,14Z)-eicosatetraenoate + H(+) [RHEA:26132]
  1,2-di-(9Z-octadecenoyl)-sn-glycerol + H2O = (9Z-octadecenoyl)-glycerol + (9Z)-octadecenoate + H(+) [RHEA:39935]
  1,3-di-(9Z-octadecenoyl)-glycerol + H2O = 1-(9Z-octadecenoyl)-glycerol + (9Z)-octadecenoate + H(+) [RHEA:39939]
  2,3-di-(9Z)-octadecenoyl-sn-glycerol + H2O = 2-(9Z-octadecenoyl)-glycerol + (9Z)-octadecenoate + H(+) [RHEA:38383]
  1,2-di-(9Z-octadecenoyl)-glycerol + H2O = 2-(9Z-octadecenoyl)-glycerol + (9Z)-octadecenoate + H(+) [RHEA:38659]
  1-O-hexadecyl-2-acetyl-sn-glycerol + H2O = 1-O-hexadecyl-sn-glycerol + acetate + H(+) [RHEA:38563]
  all-trans-retinyl hexadecanoate + H2O = all-trans-retinol + hexadecanoate + H(+) [RHEA:13933]
  a diacylglycerol + H2O = a monoacylglycerol + a fatty acid + H(+) [RHEA:32731]
  a monoacylglycerol + H2O = glycerol + a fatty acid + H(+) [RHEA:15245]
  cholesteryl (9Z-octadecenoate) + H2O = cholesterol + (9Z)-octadecenoate + H(+) [RHEA:33875]
  1,2-di-(9Z-octadecenoyl)-glycerol + H2O = (9Z-octadecenoyl)-glycerol + (9Z)-octadecenoate + H(+) [RHEA:38455]

Pathway: triacylglycerol degradation (glycerolipid metabolism) in Salarias fasciatus.
